Aeromonas_bestiarum_S14_bc14__testmultiplegenomes_RAST_fbamodel_SEED_model (TheMEMOLab/SalmonMicrobialGenomeAtlas_SMGA): Riboflavin metabolism
Organism: Aeromonas bestiarum
9 reactions and 8 genes.
The model file names no subsystems; reactions are grouped by the subsystem or pathway that their identifiers have in BiGG, VMH, KEGG or MetaCyc, so a group may be only a fragment of its pathway.

- D-Ribulose5-phosphate -> Formate + H+ + 3-4-dihydroxy-2-butanone4-phosphate in the cytosol_0. D ribulose 5 phosphate formate lyase L 3 4 dihydroxybutan 2 one 4 phosphate forming (EC 4.1.99.12), encoded by Aeromonas_bestiarum_S14_bc14__testmultiplegenomes.RAST.CDS.4053 or Aeromonas_bestiarum_S14_bc14__testmultiplegenomes.RAST.CDS.1901.
- 4--1-D-Ribitylamino-5-aminouracil + 3-4-dihydroxy-2-butanone4-phosphate -> 2 H2O + Phosphate + H+ + 6-7-Dimethyl-8--1-D-ribityllumazine in the cytosol_0. 5 amino 6 D ribitylaminouracil butanedionetransferase (EC 2.5.1.78), encoded by Aeromonas_bestiarum_S14_bc14__testmultiplegenomes.RAST.CDS.4051.
- H+ + 2 6-7-Dimethyl-8--1-D-ribityllumazine -> Riboflavin + 4--1-D-Ribitylamino-5-aminouracil in the cytosol_0. 6 7 Dimethyl 8 1 D ribityllumazine 6 7 dimethyl 8 1 D ribityllumazine 2 3 butanediyltransferase (EC 2.5.1.9), encoded by Aeromonas_bestiarum_S14_bc14__testmultiplegenomes.RAST.CDS.2696 or Aeromonas_bestiarum_S14_bc14__testmultiplegenomes.RAST.CDS.4054.
- ATP + Riboflavin <-> ADP + FMN + H+ in the cytosol_0. ATP:riboflavin 5'-phosphotransferase (EC 2.7.1.26), encoded by Aeromonas_bestiarum_S14_bc14__testmultiplegenomes.RAST.CDS.1212.
- ATP + FMN -> PPi + FAD in the cytosol_0. ATP:FMN adenylyltransferase (EC 2.7.7.2), encoded by Aeromonas_bestiarum_S14_bc14__testmultiplegenomes.RAST.CDS.1212.
- 3 H2O + GTP -> PPi + Formate + 3 H+ + 2,5-Diamino-6-(5'-phosphoribosylamino)-4-pyrimidineone in the cytosol_0. GTP 7 8 8 9 dihydrolase diphosphate forming (EC 3.5.4.25), encoded by Aeromonas_bestiarum_S14_bc14__testmultiplegenomes.RAST.CDS.4053 or Aeromonas_bestiarum_S14_bc14__testmultiplegenomes.RAST.CDS.2494.
- H2O + H+ + 2,5-Diamino-6-(5'-phosphoribosylamino)-4-pyrimidineone -> NH3 + 5-Amino-6--5-phosphoribosylaminouracil in the cytosol_0. 2 5 Diamino 6 hydroxy 4 5 phosphoribosylamino pyrimidine 2 aminohydrolase (EC 3.5.4.26), encoded by Aeromonas_bestiarum_S14_bc14__testmultiplegenomes.RAST.CDS.4055.
- NADP + 5-Amino-6--5-phosphoribitylaminouracil <-> NADPH + H+ + 5-Amino-6--5-phosphoribosylaminouracil in the cytosol_0. 5-amino-6-(5-phosphoribitylamino)uracil:NADP+ 1'-oxidoreductase (EC 1.1.1.193), encoded by Aeromonas_bestiarum_S14_bc14__testmultiplegenomes.RAST.CDS.4055.
- H2O + H+ + 2,5-diamino-6-ribitylamino-4(3H)-pyrimidinone 5'-phosphate -> NH3 + 5-Amino-6--5-phosphoribitylaminouracil in the cytosol_0. 2,5-diamino-6-ribitylamino-4(3H)-pyrimidinone 5'-phosphate deaminase (EC 3.5.4.-), encoded by Aeromonas_bestiarum_S14_bc14__testmultiplegenomes.RAST.CDS.4055.